Pathway: Mismatch repair - Meiothermus ruber DSM 1279
KEGG pathway mre03430
Organism: Meiothermus ruber DSM 1279 (Prokaryotes > Bacteria > Deinococcota > Meiothermus)
Derived from the reference map by orthology, which does not show that the pathway is active here.
Class: Genetic Information Processing > Replication and repair

[Genes]
* K649_01795: DNA mismatch repair protein MutS [K03555]
* K649_05165: MutS2 family protein [K07456]
* K649_01790: DNA mismatch repair protein MutL [K03572]
* K649_11640: UvrD/REP helicase [K03657; EC 5.6.2.4]
* K649_05745: UvrD/REP helicase [K03657; EC 5.6.2.4]
* K649_03940: single-stranded-DNA-specific exonuclease RecJ [K07462; EC 3.1.-.-]
* K649_13670: single-strand binding protein [K03111]
* K649_09910: single-strand binding protein [K03111]
* K649_11905: DNA polymerase III subunit alpha [K02337; EC 2.7.7.7]
* K649_07220: DNA polymerase III subunit beta [K02338; EC 2.7.7.7]
* K649_07375: DNA polymerase III subunits gamma and tau [K02343; EC 2.7.7.7]
* K649_10595: DNA polymerase III subunit delta [K02340; EC 2.7.7.7]
* K649_13750: DNA polymerase III subunits gamma/tau [K02341; EC 2.7.7.7]
* K649_06135: Exonuclease RNase T and DNA polymerase III [K02342; EC 2.7.7.7]
* K649_15055: DNA-directed DNA polymerase [K02342; EC 2.7.7.7]
* K649_14210: NAD-dependent DNA ligase [K01972; EC 6.5.1.2]
* K649_15245: DNA adenine methylase [K06223; EC 2.1.1.72]
